Lipoprotein biosynthesis (signal peptide cleavage) in Photobacterium malacitanum

Class: Protein modification. Proteins placed by automatic annotation (unreviewed entries).

Other members. Genes: lspA_2 (PMAL9190_02967, A0A1Y6MLE5), lspA_1 (PMAL9190_02966, A0A1Y6MLQ9)
